Pathway: Glucosinolate biosynthesis - Salvia hispanica (chia)
KEGG pathway shis00966
Organism: Salvia hispanica (chia) (Eukaryotes > Plants > Eudicots > Mint family)
Genes are placed on KEGG's reference pathway by orthology. The organism may not use every step.
Class: Metabolism > Biosynthesis of other secondary metabolites

Reactions
L-Leucine <=> 4-Methyl-2-oxopentanoate. L-Leucine + 2-Oxoglutarate <=> 4-Methyl-2-oxopentanoate + L-Glutamate (R01090, EC 2.6.1.42). Catalysed by branched-chain amino acid aminotransferase: 125201571, 125202709, 125203101.
L-Valine <=> 3-Methyl-2-oxobutanoic acid. L-Valine + 2-Oxoglutarate <=> 3-Methyl-2-oxobutanoic acid + L-Glutamate (R01214, EC 2.6.1.42). Catalysed by branched-chain amino acid aminotransferase: 125201571, 125202709, 125203101.
L-Isoleucine <=> (S)-3-Methyl-2-oxopentanoic acid. L-Isoleucine + 2-Oxoglutarate <=> (S)-3-Methyl-2-oxopentanoic acid + L-Glutamate (R02199, EC 2.6.1.42). Catalysed by branched-chain amino acid aminotransferase: 125201571, 125202709, 125203101.
Indolylmethylthiohydroximate => Indolylmethyl-desulfoglucosinolate. Indolylmethylthiohydroximate + UDP-glucose <=> Indolylmethyl-desulfoglucosinolate + UDP (R08164, EC 2.4.1.195). Catalysed by N-hydroxythioamide S-beta-glucosyltransferase: UGT74B1 (125205543).
2-(2'-Methylthio)ethylmalic acid <=> 3-(2'-Methylthio)ethylmalic acid (R08620, EC 4.2.1.170). Catalysed by 3-isopropylmalate/(R)-2-methylmalate dehydratase large subunit: 125197156, 125222311.
2-Oxo-5-methylthiopentanoic acid <=> Homomethionine. 2-Oxo-5-methylthiopentanoic acid + L-Amino acid <=> Homomethionine + 2-Oxo acid (R08622, EC 2.6.1.-). Catalysed by branched-chain amino acid aminotransferase: 125201571, 125202709, 125203101.
4-Methylthiobutylthiohydroximate => 3-Methylthiopropyl-desulfoglucosinolate. 4-Methylthiobutylthiohydroximate + UDP-glucose <=> 3-Methylthiopropyl-desulfoglucosinolate + UDP (R08668, EC 2.4.1.195). Catalysed by N-hydroxythioamide S-beta-glucosyltransferase: UGT74B1.
2-(3'-Methylthio)propylmalic acid <=> 3-(3'-Methylthio)propylmalic acid (R08624, EC 4.2.1.170). Catalysed by 3-isopropylmalate/(R)-2-methylmalate dehydratase large subunit: 125197156, 125222311.
2-Oxo-6-methylthiohexanoic acid <=> Dihomomethionine. 2-Oxo-6-methylthiohexanoic acid + L-Amino acid <=> Dihomomethionine + 2-Oxo acid (R08626, EC 2.6.1.-). Catalysed by branched-chain amino acid aminotransferase: 125201571, 125202709, 125203101.
2-(4'-Methylthio)butylmalic acid <=> 3-(4'-Methylthio)butylmalic acid (R08628, EC 4.2.1.170). Catalysed by 3-isopropylmalate/(R)-2-methylmalate dehydratase large subunit: 125197156, 125222311.
2-(5'-Methylthio)pentylmalic acid <=> 3-(5'-Methylthio)pentylmalic acid (R08634, EC 4.2.1.170). Catalysed by 3-isopropylmalate/(R)-2-methylmalate dehydratase large subunit: 125197156, 125222311.
2-(6'-Methylthio)hexylmalic acid <=> 3-(6'-Methylthio)hexylmalic acid (R08641, EC 4.2.1.170). Catalysed by 3-isopropylmalate/(R)-2-methylmalate dehydratase large subunit: 125197156, 125222311.
2-(7'-Methylthio)heptylmalic acid <=> 3-(7'-Methylthio)heptylmalic acid (R08645, EC 4.2.1.170). Catalysed by 3-isopropylmalate/(R)-2-methylmalate dehydratase large subunit: 125197156, 125222311.
Phenylacetothiohydroximate => Benzyl-desulfoglucosinolate. UDP-glucose + Phenylacetothiohydroximate <=> UDP + Desulfoglucotropeolin (R03213, EC 2.4.1.195). Catalysed by N-hydroxythioamide S-beta-glucosyltransferase: UGT74B1.
